Carbon fixation pathways in prokaryotes - Rickettsia slovaca D-CWPP
KEGG pathway rsw00720
Organism: Rickettsia slovaca D-CWPP (Prokaryotes > Bacteria > Alphaproteobacteria > Rickettsia)
The steps and any description are KEGG's general ones. This genome's genes are matched to them by orthology.
Class: Metabolism > Energy metabolism

[Reductive citrate cycle (Arnon-Buchanan cycle) (module M00173, partly present)]
(1) Acetyl-CoA => Pyruvate. Reaction R01196 or R10866. No gene is listed for this step.
(2) Pyruvate => Phosphoenolpyruvate. ATP + Pyruvate + Orthophosphate <=> AMP + Phosphoenolpyruvate + Diphosphate (R00206, EC 2.7.9.1). Catalysed by pyruvate, orthophosphate dikinase: MC3_03810.
(3) Phosphoenolpyruvate => Oxaloacetate. Reaction R00345. No gene is listed for this step.
(4) Oxaloacetate => (S)-Malate. (S)-Malate + NAD+ <=> Oxaloacetate + NADH + H+ (R00342, EC 1.1.1.37). Catalysed by malate dehydrogenase: MC3_02965.
(5) (S)-Malate <=> Fumarate. (S)-Malate <=> Fumarate + H2O (R01082, EC 4.2.1.2). Catalysed by fumarate hydratase, class II: fumC (MC3_05635).
(6) Fumarate <=> Succinate. Quinone + Succinate <=> Hydroquinone + Fumarate (R02164, EC 1.3.5.1). Catalysed by succinate dehydrogenase flavoprotein subunit: sdhA (MC3_00990); succinate dehydrogenase iron-sulfur subunit: sdhB (MC3_00420); succinate dehydrogenase cytochrome b subunit: MC3_00975; succinate dehydrogenase membrane anchor subunit: MC3_00985.
(7) Succinate => Succinyl-CoA. ATP + Succinate + CoA <=> ADP + Orthophosphate + Succinyl-CoA (R00405, EC 6.2.1.5). Catalysed by succinyl-CoA synthetase alpha subunit: MC3_03370; succinyl-CoA synthetase beta subunit: sucC (MC3_03375).
(8) Succinyl-CoA => 2-Oxoglutarate. Reaction R01197. No gene is listed for this step.
(9) 2-Oxoglutarate => Isocitrate. Isocitrate + NADP+ <=> 2-Oxoglutarate + CO2 + NADPH + H+ (R00267, EC 1.1.1.42). Catalysed by isocitrate dehydrogenase: MC3_02020.
(10) Isocitrate => cis-Aconitate. Isocitrate <=> cis-Aconitate + H2O (R01900, EC 4.2.1.3). Catalysed by aconitate hydratase A / 2-methylisocitrate dehydratase: MC3_06830.
(11) cis-Aconitate => Citrate. Citrate <=> cis-Aconitate + H2O (R01325, EC 4.2.1.3). Catalysed by aconitate hydratase A / 2-methylisocitrate dehydratase: MC3_06830.
(12) Citrate => (3S)-Citryl-CoA. Reaction R01322. No gene is listed for this step.
(13) (3S)-Citryl-CoA => Oxaloacetate + Acetyl-CoA. Reaction R00354. No gene is listed for this step.

[Further reactions]
* Acetoacetyl-CoA => Acetyl-CoA. 2 Acetyl-CoA <=> CoA + Acetoacetyl-CoA (R00238, EC 2.3.1.9). Catalysed by acetyl-CoA C-acetyltransferase: MC3_06360.
* 10-Formyltetrahydrofolate => 5,10-Methenyltetrahydrofolate. 5,10-Methenyltetrahydrofolate + H2O <=> 10-Formyltetrahydrofolate + H+ (R01655, EC 3.5.4.9). Catalysed by methylenetetrahydrofolate dehydrogenase (NADP+) / methenyltetrahydrofolate cyclohydrolase: MC3_03575.
* 5,10-Methenyltetrahydrofolate => 5,10-Methylenetetrahydrofolate. 5,10-Methylenetetrahydrofolate + NADP+ <=> 5,10-Methenyltetrahydrofolate + NADPH (R01220, EC 1.5.1.5). Catalysed by methylenetetrahydrofolate dehydrogenase (NADP+) / methenyltetrahydrofolate cyclohydrolase: MC3_03575.
